Methionine and cysteine metabolism in Campylobacter hyointestinalis subsp hyointestinalis LMG 9260
Subsystem of AGORA2 Campylobacter hyointestinalis subsp hyointestinalis LMG 9260, a genome-scale metabolic model of Campylobacter hyointestinalis subsp hyointestinalis LMG 9260, version 2.01. It holds 14 reactions and 12 genes.

reaction | equation | compartment | EC | gene rule | PMID
5MTHCYST: Methyltransferase | 5 Methyltetrahydropteroyltri L glutamate + S-Adenosyl-L-homocysteine + H+ ⇌ S-Adenosyl-L-methionine + Tetrahydropteroyltri L glutamate | cytosol | 2.1.1.- | g.240203.CDS.318 | -
AHC: Adenosylhomocysteinase | S-Adenosyl-L-homocysteine + H2O ⇌ Adenosine + L-homocysteine | cytosol | 3.3.1.1 | g.240203.CDS.481 | -
AHSERL3: O-Acetyl-L-homoserine acetate-lyase | O-Acetyl-L-homoserine + Reduced thioredoxin + thiosulfate(2-) ⇌ Acetate + H+ + L-homocysteine + Sulfite + Oxidized thioredoxin | cytosol | 2.5.1.49 | g.240203.CDS.1031 | -
CYSS3r: cysteine synthase (Thiosulfate) | O-Acetyl-L-serine + Reduced thioredoxin + thiosulfate(2-) ⇌ Acetate + L-cysteine + H+ + Sulfite + Oxidized thioredoxin | cytosol | 2.5.1.47 | g.240203.CDS.1288 | -
METSOXR1r: L-methionine-S-oxide reductase, reversible | L-Methionine Sulfoxide + Reduced thioredoxin ⇌ H2O + L-methionine + Oxidized thioredoxin | cytosol | 1.8.4.13, 1.8.4.14 | g.240203.CDS.1488 | -
METAT: Methionine Adenosyltransferase | ATP + H2O + L-methionine → S-Adenosyl-L-methionine + phosphate + Diphosphate | cytosol | 2.5.1.6 | g.240203.CDS.285 | -
MTHPTGHM: 5 methyltetrahydropteroyltriglutamate homocysteine S methyltransferase | 5 Methyltetrahydropteroyltri L glutamate + L-homocysteine → L-methionine + Tetrahydropteroyltri L glutamate | cytosol | 2.1.1.14 | g.240203.CDS.318 | -
HSERTA: homoserine O-trans-acetylase | Acetyl-CoA + L-homoserine ⇌ O-Acetyl-L-homoserine + CoA | cytosol | 2.3.1.31 | g.240203.CDS.1520 or g.240203.CDS.1007 | -
AHSERL2: O-acetylhomoserine (thiol)-lyase | O-Acetyl-L-homoserine + Hydrogen sulfide → Acetate + H+ + L-homocysteine | cytosol | 2.5.1.49 | g.240203.CDS.1031 | -
MCPST: 3-Mercaptopyruvate Sulfurtransferase | hydrogen cyanide + 3-mercaptopyruvate → H+ + Pyruvate + thiocyanate | cytosol | 2.8.1.2 | g.240203.CDS.1402 or g.240203.CDS.1136 | -
RHCCE: S-ribosylhomocysteine cleavage enzyme | S-Ribosyl-L-homocysteine → 4,5-dihydroxy-2,3-pentanedione + L-homocysteine | cytosol | 4.4.1.21 | g.240203.CDS.1522 | -
SERATi: Serine acetyltransferase (EC 2.3.1.30) | Acetyl-CoA + L-serine → O-Acetyl-L-serine + CoA | cytosol | 2.3.1.30 | g.240203.CDS.874 | -
CYSS: cysteine synthase | O-Acetyl-L-serine + Hydrogen sulfide → Acetate + L-cysteine + H+ | cytosol | 2.5.1.47 | g.240203.CDS.1288 | -
SHSL2: O-succinylhomoserine lyase (H2S), irreversible | Hydrogen sulfide + O-Succinyl-L-homoserine → H+ + L-homocysteine + Succinate | cytosol | 4.2.99.9 | g.240203.CDS.1031 | -